Organism: Vibrio alginolyticus NBRC 15630 = ATCC 17749. Proteins placed by automatic annotation (unreviewed entries).

Sub-pathway: UDP-alpha-D-glucuronate from UDP-alpha-D-glucose
Step 1 of 1: UDP-glucose 6-dehydrogenase (EC 1.1.1.22). Genes: N646_2426 (A0A2I3CDR2)
  UDP-alpha-D-glucose + 2 NAD(+) + H2O = UDP-alpha-D-glucuronate + 2 NADH + 3 H(+) [RHEA:23596]

Pathway: UDP-alpha-D-glucuronate biosynthesis (nucleotide-sugar biosynthesis) in Vibrio alginolyticus NBRC 15630 = ATCC 17749.
